Ribosome 30S subunit in Qiania dongpingensis NSJ-38

Genome GCF_014337195.1 (Clostridia); 20 of 21 orthologous groups present.

- RpsA, Ribosomal protein S1 (COG0539): H9Q78_RS00485 (WP_147595753.1, 371 aa), H9Q78_RS09165 (WP_249301164.1, 303 aa)
- RpsB, Ribosomal protein S2 (COG0052): H9Q78_RS03025 (WP_147596705.1, 246 aa)
- RpsC, Ribosomal protein S3 (COG0092): H9Q78_RS10500 (WP_147595169.1, 216 aa)
- RpsD, Ribosomal protein S4 or related protein (COG0522): H9Q78_RS10610 (WP_147595149.1, 197 aa)
- RpsE, Ribosomal protein S5 (COG0098): H9Q78_RS10555 (WP_147595158.1, 169 aa)
- RpsF, Ribosomal protein S6 (COG0360): H9Q78_RS07595 (WP_249300659.1, 95 aa)
- RpsG, Ribosomal protein S7 (COG0049): H9Q78_RS06300 (WP_147596026.1, 156 aa)
- RpsH, Ribosomal protein S8 (COG0096): H9Q78_RS10540 (WP_147595161.1, 133 aa)
- RpsI, Ribosomal protein S9 (COG0103): H9Q78_RS10775 (WP_249301696.1, 130 aa)
- RpsJ, Ribosomal protein S10 (COG0051): H9Q78_RS10465 (WP_147595176.1, 105 aa)
- RpsK, Ribosomal protein S11 (COG0100): H9Q78_RS10605 (WP_087221165.1, 133 aa)
- RpsL, Ribosomal protein S12 (COG0048): H9Q78_RS06305 (WP_147596027.1, 137 aa)
- RpsM, Ribosomal protein S13 (COG0099): H9Q78_RS10600 (WP_147595150.1, 123 aa)
- RpsN, Ribosomal protein S14 (COG0199): H9Q78_RS10535 (WP_147595162.1, 61 aa)
- RpsO, Ribosomal protein S15P/S13E (COG0184): H9Q78_RS12770 (WP_147597329.1, 88 aa)
- RpsP, Ribosomal protein S16 (COG0228): H9Q78_RS01835 (WP_147596455.1, 81 aa)
- RpsQ, Ribosomal protein S17 (COG0186): H9Q78_RS10515 (WP_249301615.1, 90 aa)
- RpsR, Ribosomal protein S18 (COG0238): H9Q78_RS07585 (WP_147596295.1, 87 aa)
- RpsS, Ribosomal protein S19 (COG0185): H9Q78_RS10490 (WP_147595171.1, 93 aa)
- RpsT, Ribosomal protein S20 (COG0268): H9Q78_RS04490 (WP_249303813.1, 87 aa)
Not found in this genome: RpsU (COG0828)
